A KEGG organism pathway
Organism: Shewanella polaris (Prokaryotes > Bacteria > other Gammaproteobacteria > Shewanella)
Projected from a reference pathway through KEGG orthologs, so not all of it need apply to this organism.

## Reaction sequence 1
1. Acetyl-CoA <=> Acetyl phosphate. Acetyl-CoA + Orthophosphate <=> CoA + Acetyl phosphate (R00230, EC 2.3.1.8). Catalysed by phosphate acetyltransferase: FH971_07385.
2. Acetyl phosphate <=> Acetate. ATP + Acetate <=> ADP + Acetyl phosphate (R00315, EC 2.7.2.1). Catalysed by acetate kinase: FH971_07390.

## Reaction sequence 2 (genes listed for only part of it)
1. Acetyl-CoA => Pyruvate. Reaction R01196 or R10866. No gene is listed for this step.
2. Pyruvate => Phosphoenolpyruvate. ATP + Pyruvate + H2O <=> AMP + Phosphoenolpyruvate + Orthophosphate (R00199, EC 2.7.9.2). Catalysed by pyruvate, water dikinase: ppsA (FH971_11485).
3. Phosphoenolpyruvate => Oxaloacetate. Orthophosphate + Oxaloacetate <=> H2O + Phosphoenolpyruvate + CO2 (R00345, EC 4.1.1.31). Catalysed by phosphoenolpyruvate carboxylase: FH971_00820.
4. Oxaloacetate => (S)-Malate. (S)-Malate + NAD+ <=> Oxaloacetate + NADH + H+ (R00342, EC 1.1.1.37). Catalysed by malate dehydrogenase: mdh (FH971_03475).
5. (S)-Malate <=> Fumarate. (S)-Malate <=> Fumarate + H2O (R01082, EC 4.2.1.2). Catalysed by fumarate hydratase, class I: FH971_09160; fumarate hydratase, class II: aspA (FH971_01025).
6. Fumarate <=> Succinate. Quinone + Succinate <=> Hydroquinone + Fumarate (R02164, EC 1.3.5.1). Catalysed by succinate dehydrogenase flavoprotein subunit: FH971_02195; succinate dehydrogenase flavoprotein subunit: sdhA (FH971_11725); succinate dehydrogenase iron-sulfur subunit: FH971_11720; succinate dehydrogenase cytochrome b subunit: sdhC (FH971_11735); succinate dehydrogenase membrane anchor subunit: sdhD (FH971_11730); succinate dehydrogenase iron-sulfur subunit: FH971_02200; succinate dehydrogenase subunit C: FH971_02190.
7. Succinate => Succinyl-CoA. ATP + Succinate + CoA <=> ADP + Orthophosphate + Succinyl-CoA (R00405, EC 6.2.1.5). Catalysed by succinyl-CoA synthetase alpha subunit: sucD (FH971_11700); succinyl-CoA synthetase beta subunit: sucC (FH971_11705).
8. Succinyl-CoA => 2-Oxoglutarate. Reaction R01197. No gene is listed for this step.
9. 2-Oxoglutarate => Isocitrate. Isocitrate + NADP+ <=> 2-Oxoglutarate + CO2 + NADPH + H+ (R00267, EC 1.1.1.42). Catalysed by isocitrate dehydrogenase: FH971_11325.
10. Isocitrate => cis-Aconitate. Isocitrate <=> cis-Aconitate + H2O (R01900, EC 4.2.1.3). Catalysed by aconitate hydratase: acnA (FH971_01030); aconitate hydratase 2 / 2-methylisocitrate dehydratase: acnB (FH971_18915).
11. cis-Aconitate => Citrate. Citrate <=> cis-Aconitate + H2O (R01325, EC 4.2.1.3). Catalysed by aconitate hydratase: acnA; aconitate hydratase 2 / 2-methylisocitrate dehydratase: acnB.
12. Citrate => (3S)-Citryl-CoA. Reaction R01322. No gene is listed for this step.
13. (3S)-Citryl-CoA => Oxaloacetate + Acetyl-CoA. Reaction R00354. No gene is listed for this step.

## Further reactions
* Acetoacetyl-CoA => Acetyl-CoA. 2 Acetyl-CoA <=> CoA + Acetoacetyl-CoA (R00238, EC 2.3.1.9). Catalysed by acetyl-CoA C-acetyltransferase: FH971_09650, FH971_12980.
* 10-Formyltetrahydrofolate => 5,10-Methenyltetrahydrofolate. 5,10-Methenyltetrahydrofolate + H2O <=> 10-Formyltetrahydrofolate + H+ (R01655, EC 3.5.4.9). Catalysed by methylenetetrahydrofolate dehydrogenase (NADP+) / methenyltetrahydrofolate cyclohydrolase: folD (FH971_06865).
* 5,10-Methenyltetrahydrofolate => 5,10-Methylenetetrahydrofolate. 5,10-Methylenetetrahydrofolate + NADP+ <=> 5,10-Methenyltetrahydrofolate + NADPH (R01220, EC 1.5.1.5). Catalysed by methylenetetrahydrofolate dehydrogenase (NADP+) / methenyltetrahydrofolate cyclohydrolase: folD.
* 5,10-Methylenetetrahydrofolate => 5-Methyltetrahydrofolate. 5-Methyltetrahydrofolate + NAD+ <=> 5,10-Methylenetetrahydrofolate + NADH + H+ (R07168, EC 1.5.1.54). Catalysed by methylenetetrahydrofolate reductase (NADH): metF (FH971_17870).
* Fumarate <=> Succinate. Succinate + 2 Ferricytochrome c <=> Fumarate + 2 Ferrocytochrome c (R13137, EC 1.3.2.4). Catalysed by fumarate reductase (cytochrome): FH971_18500.
* Acetate => Acetyl-CoA. ATP + Acetate + CoA <=> AMP + Diphosphate + Acetyl-CoA (R00235, EC 6.2.1.1). Catalysed by acetyl-CoA synthetase: acs (FH971_12200).

This pathway is Carbon fixation pathways in prokaryotes - Shewanella polaris.
KEGG pathway spol00720
Class: Metabolism > Energy metabolism

## Modules complete in this genome
* Phosphate acetyltransferase-acetate kinase pathway, acetyl-CoA => acetate (M00579)
